Organism: Mus musculus
Source: Rat Genome Database disease ontology annotations
Evidence codes: ISO sequence orthology

Genes annotated directly (1):
- Gata1 (GATA binding protein 1): ISO from OMIM; ISO from ClinVar PMID:28492532

Disease: congenital nonspherocytic hemolytic anemia 9
A congenital nonspherocytic hemolytic anemia that has material basis in hemizygous or heterozygous mutation in the GATA1 gene on chromosome Xp11.
Identifier: DOID:0051008
Synonyms: CNSHA9; HAEADA; Hemolytic Anemia due to Elevated Adenosine Deaminase; Hemolytic Anemia due to Elevated Erythrocyte ADA
Parent terms: is a X-linked recessive disease; is a congenital nonspherocytic hemolytic anemia
